Tetrahydrofolylpolyglutamate biosynthesis in Cavia porcellus

Class: Cofactor biosynthesis. Proteins placed by automatic annotation (unreviewed entries).

Member: tetrahydrofolate synthase (EC 6.3.2.17). Genes: Fpgs (H0VVI7)
  (6S)-5,6,7,8-tetrahydrofolyl-(gamma-L-Glu)(n) + L-glutamate + ATP = (6S)-5,6,7,8-tetrahydrofolyl-(gamma-L-Glu)(n+1) + ADP + phosphate + H(+) [RHEA:10580]
Other members. Genes: Fpgs (A0A286XJW6)
